Other glycan degradation - Brettanomyces bruxellensis
KEGG pathway bbrx00511
Organism: Brettanomyces bruxellensis (Eukaryotes > Fungi > Ascomycetes > Pichiomycetes)
Projected from a reference pathway through KEGG orthologs, so not all of it need apply to this organism.
Class: Metabolism > Glycan biosynthesis and metabolism

Genes:
BRETT_005344: uncharacterized protein [K01190; EC 3.2.1.23]
BRETT_003197: uncharacterized protein [K01191; EC 3.2.1.24]
BRETT_004042: uncharacterized protein [K01192; EC 3.2.1.25]
BRETT_002105: uncharacterized protein [K01227; EC 3.2.1.96]
